One subsystem of 41447 (GEMsforTrophicLevels), a genome-scale metabolic model of Seriola dumerili: 65 reactions and 21 genes.

1. HMR_3925, EC 1.5.1.34
   dihydrobiopterin + H+ + NADH <-> NAD+ + tetrahydrobiopterin  (cytosol)
   Genes: qdpra
   Evidence: PMID 7317032

2. HMR_4654, EC 1.5.1.3
   folate + NADH <-> dihydrofolate + NAD+  (cytosol)
   Genes: dhfr or zgc:153031
   Evidence: PMID 15153070, 1631094, 6882460

3. HMR_4332, EC 1.5.1.3
   dihydrofolate + H+ + NADH <-> NAD+ + THF  (cytosol)
   Genes: dhfr or zgc:153031
   Evidence: PMID 15153070, 1631094, 6882460

4. HMR_3972
   formaldehyde + THF -> 5,10-methylene-THF + H2O  (cytosol)

5. HMR_4442, EC 1.5.1.5
   5,10-methenyl-THF + NADPH <-> 5,10-methylene-THF + NADP+  (cytosol)
   Genes: mthfd1b or ENSSDUG00000016035
   Evidence: PMID 12937168, 14597174, 15033905, 16171773, 23838, 3053686, 8218174

6. HMR_4446, EC 1.5.1.20
   5,10-methylene-THF + 2 H+ + NADPH -> 5-methyl-THF + NADP+  (cytosol)
   Genes: mthfr
   Evidence: PMID 7920641

7. HMR_4448, EC 1.5.1.20
   5,10-methylene-THF + 2 H+ + NADH -> 5-methyl-THF + NAD+  (cytosol)
   Genes: mthfr
   Evidence: PMID 1119805, 2383427

8. HMR_8144, EC 1.5.1.5
   5,10-methenyl-THF + NADH <-> 5,10-methylene-THF + NAD+  (cytosol)
   Genes: mthfd1b or ENSSDUG00000016035

9. HMR_4333, EC 1.5.1.3
   dihydrofolate + H+ + NADPH <-> NADP+ + THF  (cytosol)
   Genes: dhfr or zgc:153031
   Evidence: PMID 15153070, 16171773, 1631094, 6882460, 962851

10. HMR_4338, EC 3.5.4.9, 6.3.4.3
   ATP + formate + THF -> 10-formyl-THF + ADP + Pi  (cytosol)
   Genes: mthfd1b or ENSSDUG00000016035
   Evidence: PMID 12024029, 16171773, 3053686

11. HMR_4336, EC 1.5.1.6
   10-formyl-THF + H2O + NADP+ -> CO2 + H+ + NADPH + THF  (cytosol)
   Genes: aldh1l1 or aldh1l2
   Evidence: PMID 10204077, 12065246, 2733692, 3196754

12. HMR_8108, EC 6.3.2.17
   4 ATP + 4 glutamate + THF -> 4 ADP + 4 H+ + pentaglutamyl-folate(THF) + 4 Pi  (cytosol)
   Genes: fpgs

13. HMR_8109, EC 6.3.2.17
   ATP + glutamate + pentaglutamyl-folate(THF) -> ADP + H+ + hexaglutamyl-folate(THF) + Pi  (cytosol)
   Genes: fpgs

14. HMR_8110, EC 6.3.2.17
   ATP + glutamate + hexaglutamyl-folate(THF) -> ADP + H+ + heptaglutamyl-folate(THF) + Pi  (cytosol)
   Genes: fpgs

15. HMR_4503, EC 3.5.4.9
   10-formyl-THF + H+ <-> 5,10-methenyl-THF + H2O  (cytosol)
   Genes: mthfd1b or ENSSDUG00000016035
   Evidence: PMID 12937168, 16171773, 3053686

16. HMR_3929, EC 4.3.1.4
   5,10-methenyl-THF + NH3 <-> 5-formiminotetrahydrofolate + H+  (cytosol)
   Genes: ftcd
   Evidence: PMID 10673422, 10773664, 14697341, 15272307, 7050870

17. HMR_7908, EC 6.3.2.17
   10-formyl-THF + 4 ATP + 4 glutamate -> 10-formyl-THF-glu(5) + 4 ADP + 4 H+ + 4 Pi  (cytosol)
   Genes: fpgs

18. HMR_7910, EC 6.3.2.17
   10-formyl-THF-glu(5) + ATP + glutamate -> 10-formyl-THF-glu(6) + ADP + H+ + Pi  (cytosol)
   Genes: fpgs

19. HMR_7912, EC 6.3.2.17
   10-formyl-THF-glu(6) + ATP + glutamate -> 10-formyl-THF-glu(7) + ADP + H+ + Pi  (cytosol)
   Genes: fpgs

20. HMR_4655, EC 1.5.1.3
   folate + NADPH <-> dihydrofolate + NADP+  (cytosol)
   Genes: dhfr or zgc:153031
   Evidence: PMID 15153070, 16171773, 1631094, 4396284, 6882460, 962851

21. HMR_8105, EC 6.3.2.17
   4 ATP + dihydrofolate + 4 glutamate -> 4 ADP + 4 H+ + pentaglutamyl-folate(DHF) + 4 Pi  (cytosol)
   Genes: fpgs

22. HMR_8106, EC 6.3.2.17
   ATP + glutamate + pentaglutamyl-folate(DHF) -> ADP + H+ + hexaglutamyl-folate(DHF) + Pi  (cytosol)
   Genes: fpgs

23. HMR_8107, EC 6.3.2.17
   ATP + glutamate + hexaglutamyl-folate(DHF) -> ADP + H+ + heptaglutamyl-folate(DHF) + Pi  (cytosol)
   Genes: fpgs

24. HMR_4656, EC 1.5.1.3
   folate + NADPH -> dihydrofolate + NADP+  (mitochondria)
   Genes: dhfr or zgc:153031
   Evidence: PMID 15153070, 16171773, 1631094, 4396284, 6882460, 962851

25. HMR_4335, EC 1.5.1.3
   dihydrofolate + H+ + NADPH <-> NADP+ + THF  (mitochondria)
   Genes: dhfr or zgc:153031
   Evidence: PMID 15153070, 16171773, 1631094, 6882460, 962851

26. HMR_3923, EC 1.8.1.4, 2.1.2.10
   glycine + NAD+ + THF -> 5,10-methylene-THF + CO2 + H+ + NADH + NH3  (mitochondria)
   Genes: ENSSDUG00000004326 and amt and dldh
   Evidence: PMID 7916605

27. HMR_4440, EC 1.5.1.15
   5,10-methenyl-THF + NADH <-> 5,10-methylene-THF + NAD+  (mitochondria)
   Genes: LOC111236485
   Evidence: PMID 12024029, 1392622, 16171773, 3258307, 8218174

28. HMR_4444, EC 1.5.1.5
   5,10-methenyl-THF + NADPH <-> 5,10-methylene-THF + NADP+  (mitochondria)
   Genes: mthfd1b or ENSSDUG00000016035 or mthfd1l
   Evidence: PMID 12937168, 14597174, 15033905, 16171773, 23838, 3053686, 8218174

29. HMR_4340, EC 3.5.4.9, 6.3.4.3
   ATP + formate + THF -> 10-formyl-THF + ADP + Pi  (mitochondria)
   Genes: mthfd1l or LOC111236485
   Evidence: PMID 12024029, 16171773, 3053686

30. HMR_4505, EC 3.5.4.9
   10-formyl-THF + H+ <-> 5,10-methenyl-THF + H2O  (mitochondria)
   Genes: mthfd1l or LOC111236485
   Evidence: PMID 12937168, 16171773, 3053686

31. HMR_4665, EC 2.1.2.10
   5,10-methenyl-THF + H2O -> 5-formyl-THF + H+  (mitochondria)
   Genes: ENSSDUG00000004326 and amt and dldh
   Evidence: PMID 7916605

32. HMR_4666, EC 6.3.3.2
   5-formyl-THF + ATP -> 5,10-methenyl-THF + ADP + Pi  (mitochondria)
   Genes: mthfs
   Evidence: PMID 12207015, 12764149, 8522195

33. HMR_7909, EC 6.3.2.17
   10-formyl-THF + 4 ATP + 4 glutamate -> 10-formyl-THF-glu(5) + 4 ADP + 4 H+ + 4 Pi  (mitochondria)
   Genes: fpgs

34. HMR_7911, EC 6.3.2.17
   10-formyl-THF-glu(5) + ATP + glutamate -> 10-formyl-THF-glu(6) + ADP + H+ + Pi  (mitochondria)
   Genes: fpgs

35. HMR_7913, EC 6.3.2.17
   10-formyl-THF-glu(6) + ATP + glutamate -> 10-formyl-THF-glu(7) + ADP + H+ + Pi  (mitochondria)
   Genes: fpgs

36. HMR_8115, EC 6.3.2.17
   4 ATP + 4 glutamate + THF -> 4 ADP + 4 H+ + pentaglutamyl-folate(THF) + 4 Pi  (mitochondria)
   Genes: fpgs

37. HMR_8116, EC 6.3.2.17
   ATP + glutamate + pentaglutamyl-folate(THF) -> ADP + H+ + hexaglutamyl-folate(THF) + Pi  (mitochondria)
   Genes: fpgs

38. HMR_8117, EC 6.3.2.17
   ATP + glutamate + hexaglutamyl-folate(THF) -> ADP + H+ + heptaglutamyl-folate(THF) + Pi  (mitochondria)
   Genes: fpgs

39. HMR_8112, EC 6.3.2.17
   4 ATP + dihydrofolate + 4 glutamate -> 4 ADP + 4 H+ + pentaglutamyl-folate(DHF) + 4 Pi  (mitochondria)
   Genes: fpgs

40. HMR_8113, EC 6.3.2.17
   ATP + glutamate + pentaglutamyl-folate(DHF) -> ADP + H+ + hexaglutamyl-folate(DHF) + Pi  (mitochondria)
   Genes: fpgs

41. HMR_8114, EC 6.3.2.17
   ATP + glutamate + hexaglutamyl-folate(DHF) -> ADP + H+ + heptaglutamyl-folate(DHF) + Pi  (mitochondria)
   Genes: fpgs

42. 5-Formyltetrahydrofolate:L-Glutamate N-Formiminotransferase, EC 2.1.2.5
   5-formyl-THF + glutamate -> H+ + THF + N-formyl-L-glutamate  (cytosol)
   Genes: ftcd

43. HMR_7145, EC 4.1.99.18
   GTP + H2O -> cPMP + PPi  (cytosol)
   Genes: mocs1

44. HMR_7146
   cPMP + 7 H+ + 8 NADPH + 2 PAPS -> 8 H2O + molybdopterin + 8 NADP+ + 2 PAP  (cytosol)
   Genes: mocs2

45. HMR_7147, EC 2.7.7.75
   ATP + H+ + molybdopterin -> adenylated molybdopterin + PPi  (cytosol)
   Genes: gphnb or gphna

46. HMR_7922, EC 3.4.19.9
   10-formyl-THF-glu(7) + H2O -> 10-formyl-THF-glu(6) + glutamate  (extracellular)
   Genes: zgc:171566

47. HMR_7921, EC 3.4.19.9
   10-formyl-THF-glu(6) + H2O -> 10-formyl-THF-glu(5) + glutamate  (extracellular)
   Genes: zgc:171566

48. HMR_7920, EC 3.4.19.9
   10-formyl-THF-glu(5) + 4 H2O -> 10-formyl-THF + 4 glutamate  (extracellular)
   Genes: zgc:171566

49. HMR_7925, EC 3.4.19.9
   10-formyl-THF-glu(7) + H2O -> 10-formyl-THF-glu(6) + glutamate  (lysosome)
   Genes: zgc:171566

50. HMR_7919, EC 3.4.19.9
   10-formyl-THF-glu(6) + H2O -> 10-formyl-THF-glu(5) + glutamate  (lysosome)
   Genes: zgc:171566

51. HMR_7916, EC 3.4.19.9
   10-formyl-THF-glu(5) + 4 H2O -> 10-formyl-THF + 4 glutamate  (lysosome)
   Genes: zgc:171566

52. HMR_8139, EC 3.4.19.9
   H2O + heptaglutamyl-folate(DHF) -> glutamate + hexaglutamyl-folate(DHF)  (extracellular)
   Genes: zgc:171566

53. HMR_8135, EC 3.4.19.9
   H2O + hexaglutamyl-folate(DHF) -> glutamate + pentaglutamyl-folate(DHF)  (extracellular)
   Genes: zgc:171566

54. HMR_8129, EC 3.4.19.9
   4 H2O + pentaglutamyl-folate(DHF) -> dihydrofolate + 4 glutamate  (extracellular)
   Genes: zgc:171566

55. HMR_8140, EC 3.4.19.9
   H2O + heptaglutamyl-folate(DHF) -> glutamate + hexaglutamyl-folate(DHF)  (lysosome)
   Genes: zgc:171566

56. HMR_8136, EC 3.4.19.9
   H2O + hexaglutamyl-folate(DHF) -> glutamate + pentaglutamyl-folate(DHF)  (lysosome)
   Genes: zgc:171566

57. HMR_8130, EC 3.4.19.9
   4 H2O + pentaglutamyl-folate(DHF) -> dihydrofolate + 4 glutamate  (lysosome)
   Genes: zgc:171566

58. HMR_8141, EC 3.4.19.9
   H2O + heptaglutamyl-folate(THF) -> glutamate + hexaglutamyl-folate(THF)  (extracellular)
   Genes: zgc:171566

59. HMR_8137, EC 3.4.19.9
   H2O + hexaglutamyl-folate(THF) -> glutamate + pentaglutamyl-folate(THF)  (extracellular)
   Genes: zgc:171566

60. HMR_8132, EC 3.4.19.9
   4 H2O + pentaglutamyl-folate(THF) -> 4 glutamate + THF  (extracellular)
   Genes: zgc:171566

61. HMR_8142, EC 3.4.19.9
   H2O + heptaglutamyl-folate(THF) -> glutamate + hexaglutamyl-folate(THF)  (lysosome)
   Genes: zgc:171566

62. HMR_8138, EC 3.4.19.9
   H2O + hexaglutamyl-folate(THF) -> glutamate + pentaglutamyl-folate(THF)  (lysosome)
   Genes: zgc:171566

63. HMR_8133, EC 3.4.19.9
   4 H2O + pentaglutamyl-folate(THF) -> 4 glutamate + THF  (lysosome)
   Genes: zgc:171566

64. HMR_8143, EC 6.3.3.2
   5-formyl-THF + ATP -> 5,10-methenyl-THF + ADP + Pi  (cytosol)
   Genes: mthfs

65. HMR_8758, EC 1.5.1.6
   formate + NAD+ -> CO2 + NADH  (cytosol)
   Genes: aldh1l1 or aldh1l2

Subsystem: Folate metabolism